Organism: Aristophania vespae. Proteins placed by automatic annotation (unreviewed entries).

Sub-pathway: CoA from (R)-pantothenate
Step 3 of 5: phosphopantothenoylcysteine decarboxylase (EC 4.1.1.36); phosphopantothenate--cysteine ligase (CTP) (EC 6.3.2.5). Genes: coaBC (GT348_04170, A0A6P1NDL5)
  N-[(R)-4-phosphopantothenoyl]-L-cysteine + H(+) = (R)-4'-phosphopantetheine + CO2 [RHEA:16793]
  (R)-4'-phosphopantothenate + L-cysteine + CTP = N-[(R)-4-phosphopantothenoyl]-L-cysteine + CMP + diphosphate + H(+) [RHEA:19397]
Step 4 of 5: pantetheine-phosphate adenylyltransferase (EC 2.7.7.3). Genes: coaD (GT348_07480, A0A6P1NF66)
  (R)-4'-phosphopantetheine + ATP + H(+) = 3'-dephospho-CoA + diphosphate [RHEA:19801]
Step 5 of 5: dephospho-CoA kinase (EC 2.7.1.24). Genes: coaE (GT348_04690, A0A6P1NDY5)
  3'-dephospho-CoA + ATP = ADP + CoA + H(+) [RHEA:18245]

Pathway: coenzyme A biosynthesis (cofactor biosynthesis) in Aristophania vespae.
